Organism: Pedobacter nutrimenti. Proteins placed by automatic annotation (unreviewed entries).

Sub-pathway: IMP from 5-formamido-1-(5-phospho-D-ribosyl)imidazole-4-carboxamide
Step 1 of 1: IMP cyclohydrolase (EC 3.5.4.10); phosphoribosylaminoimidazolecarboxamide formyltransferase (EC 2.1.2.3). Genes: purH (B0O44_106110, A0A318UAI9)
  IMP + H2O = 5-formamido-1-(5-phospho-D-ribosyl)imidazole-4-carboxamide [RHEA:18445]
  (6R)-10-formyltetrahydrofolate + 5-amino-1-(5-phospho-beta-D-ribosyl)imidazole-4-carboxamide = 5-formamido-1-(5-phospho-D-ribosyl)imidazole-4-carboxamide + (6S)-5,6,7,8-tetrahydrofolate [RHEA:22192]

Sub-pathway: N(1)-(5-phospho-D-ribosyl)glycinamide from 5-phospho-alpha-D-ribose 1-diphosphate
Step 2 of 2: phosphoribosylamine--glycine ligase (EC 6.3.4.13). Genes: purD (B0O44_102604, A0A318ULU3)
  5-phospho-beta-D-ribosylamine + glycine + ATP = N(1)-(5-phospho-beta-D-ribosyl)glycinamide + ADP + phosphate + H(+) [RHEA:17453]

Sub-pathway: N(2)-formyl-N(1)-(5-phospho-D-ribosyl)glycinamide from N(1)-(5-phospho-D-ribosyl)glycinamide (10-formyl THF route)
Step 1 of 1: phosphoribosylglycinamide formyltransferase 1 (EC 2.1.2.2). Genes: purN (B0O44_106111, A0A318UA46)
  N(1)-(5-phospho-beta-D-ribosyl)glycinamide + (6R)-10-formyltetrahydrofolate = N(2)-formyl-N(1)-(5-phospho-beta-D-ribosyl)glycinamide + (6S)-5,6,7,8-tetrahydrofolate + H(+) [RHEA:15053]

Sub-pathway: 5-amino-1-(5-phospho-D-ribosyl)imidazole from N(2)-formyl-N(1)-(5-phospho-D-ribosyl)glycinamide
Step 1 of 2: phosphoribosylformylglycinamidine synthase (EC 6.3.5.3). Genes: purL (B0O44_101259, A0A318URS6)
  N(2)-formyl-N(1)-(5-phospho-beta-D-ribosyl)glycinamide + L-glutamine + ATP + H2O = 2-formamido-N(1)-(5-O-phospho-beta-D-ribosyl)acetamidine + L-glutamate + ADP + phosphate + H(+) [RHEA:17129]
Step 2 of 2: phosphoribosylformylglycinamidine cyclo-ligase (EC 6.3.3.1). Genes: B0O44_10565 (A0A318UDX2)
  2-formamido-N(1)-(5-O-phospho-beta-D-ribosyl)acetamidine + ATP = 5-amino-1-(5-phospho-beta-D-ribosyl)imidazole + ADP + phosphate + H(+) [RHEA:23032]

Sub-pathway: 5-amino-1-(5-phospho-D-ribosyl)imidazole-4-carboxylate from 5-amino-1-(5-phospho-D-ribosyl)imidazole (N5-CAIR route)
Step 1 of 2: 5-(carboxyamino)imidazole ribonucleotide synthase (EC 6.3.4.18). Genes: purK (B0O44_101279, A0A318URU5)
  5-amino-1-(5-phospho-beta-D-ribosyl)imidazole + hydrogencarbonate + ATP = 5-carboxyamino-1-(5-phospho-D-ribosyl)imidazole + ADP + phosphate + 2 H(+) [RHEA:19317]
Step 2 of 2: 5-(carboxyamino)imidazole ribonucleotide mutase (EC 5.4.99.18). Genes: purE (B0O44_101278, A0A318UKA6)
  5-carboxyamino-1-(5-phospho-D-ribosyl)imidazole + H(+) = 5-amino-1-(5-phospho-D-ribosyl)imidazole-4-carboxylate [RHEA:13193]

Sub-pathway: 5-amino-1-(5-phospho-D-ribosyl)imidazole-4-carboxamide from 5-amino-1-(5-phospho-D-ribosyl)imidazole-4-carboxylate
Step 1 of 2: phosphoribosylaminoimidazolesuccinocarboxamide synthase (EC 6.3.2.6). Genes: purC (B0O44_101244, A0A318ULK5)
  5-amino-1-(5-phospho-D-ribosyl)imidazole-4-carboxylate + L-aspartate + ATP = (2S)-2-[5-amino-1-(5-phospho-beta-D-ribosyl)imidazole-4-carboxamido]succinate + ADP + phosphate + 2 H(+) [RHEA:22628]
Step 2 of 2: adenylosuccinate lyase (EC 4.3.2.2). Genes: B0O44_10587 (A0A318UF39)
  (2S)-2-[5-amino-1-(5-phospho-beta-D-ribosyl)imidazole-4-carboxamido]succinate = 5-amino-1-(5-phospho-beta-D-ribosyl)imidazole-4-carboxamide + fumarate [RHEA:23920]
  N(6)-(1,2-dicarboxyethyl)-AMP = fumarate + AMP [RHEA:16853]

Pathway: IMP biosynthesis via de novo pathway (purine metabolism) in Pedobacter nutrimenti.
